Organism: Deinococcus hopiensis KR-140. Proteins placed by automatic annotation (unreviewed entries).

Member: anhydro-N-acetylmuramic acid kinase (EC 2.7.1.170). Genes: anmK (SAMN00790413_05340, A0A1W1UFN8)
  1,6-anhydro-N-acetyl-beta-muramate + ATP + H2O = N-acetyl-D-muramate 6-phosphate + ADP + H(+) [RHEA:24952]

Pathway: 1,6-anhydro-N-acetylmuramate degradation (amino-sugar metabolism) in Deinococcus hopiensis KR-140.
